DNA replication in Sporomusa termitida

Class: Genetic information processing. Proteins placed by automatic annotation (unreviewed entries).

Member: ribonucleoside-diphosphate reductase (EC 1.17.4.1). Genes: SPTER_02300 (A0A517DNN8)
  a 2'-deoxyribonucleoside 5'-diphosphate + [thioredoxin]-disulfide + H2O = a ribonucleoside 5'-diphosphate + [thioredoxin]-dithiol [RHEA:23252]
